Methionine biosynthesis in Nicoliella spurrieriana SGEP1 A5

Genome GCF_023380205.1 (Bacilli); 6 of 10 orthologous groups present.

- ThrA, Homoserine dehydrogenase (COG0460; EC 1.1.1.3): MOO44_RS00780 (WP_260116015.1, 392 aa)
  (1) L-homoserine + NAD(+) = L-aspartate 4-semialdehyde + NADH + H(+). (2) L-homoserine + NADP(+) = L-aspartate 4-semialdehyde + NADPH + H(+)
- MetA, Homoserine O-succinyltransferase (COG1897; EC 2.3.1.46): MOO44_RS00920 (WP_260115721.1, 291 aa)
  L-homoserine + succinyl-CoA = O-succinyl-L-homoserine + CoA
- MetC, Cystathionine gamma-synthase (COG0626; EC 2.5.1.48): MOO44_RS00930 (WP_260115723.1, 382 aa), MOO44_RS00935 (WP_260115724.1, 385 aa)
  O-succinyl-L-homoserine + L-cysteine = L,L-cystathionine + succinate + H(+)
- MET17, O-acetylhomoserine sulfhydrylase (COG2873; EC 2.5.1.49): MOO44_RS00925 (WP_260115722.1, 425 aa)
  O-acetyl-L-homoserine + methanethiol = L-methionine + acetate + H(+)
- MetE, Methionine synthase II (cobalamin-independent) (COG0620; EC 2.1.1.14): MOO44_RS00830 (WP_260116024.1, 758 aa), MOO44_RS03855 (WP_260117104.1, 381 aa)
  5-methyltetrahydropteroyltri-L-glutamate + L-homocysteine = tetrahydropteroyltri-L-glutamate + L-methionine
- MetK, S-adenosylmethionine synthetase (COG0192; EC 2.5.1.6): MOO44_RS07745 (WP_260116561.1, 397 aa)
  L-methionine + ATP + H2O = S-adenosyl-L-methionine + phosphate + diphosphate
Not found in this genome: MET2 (COG2021), MetH1 (COG0646), MetH2 (COG1410), MetK2 (COG1812)
